Organism: Mus musculus (translated from human by orthology)

Regulation collected from pathway and interaction resources:
- Phosphorylation at Thr20 by Prkaca [PhosphoSite]
- Phosphorylation at Ser59 by Csnk2a2 [HPRD, KEA, SIGNOR, phosphoELM; PMID 8663403]; Csnk2a1 [HPRD, KEA, PhosphoSite, RLIMS-P, SIGNOR, phosphoELM; PMID 8663403]
- Phosphorylation at Thr80 by Mylk2 [SIGNOR; PMID 21556048]; Mylk3 [SIGNOR; PMID 21556048]
- Phosphorylation at Ser222 by Mark3 [PhosphoSite, Sparser; PMID 29431698]
- Phosphorylation at Thr293 by Mapk14 [SIGNOR; PMID 9069290, 9858528]
- Phosphorylation at Thr300 by Mapk14 [SIGNOR; PMID 9858528]
- Phosphorylation at Ser387 by Mapk7 [SIGNOR; PMID 9384584]; Mapk14 [SIGNOR; PMID 9858528]
- Phosphorylation at Ser396 by Cdk5 [dbPTM; PMID 15340086]; Cdk1 [HPRD, KEA, PhosphoSite, REACH, SIGNOR; PMID 16478538]; Ccnb1 [HPRD, KEA, PhosphoSite, REACH, SIGNOR; PMID 16478538]

Target: Mef2c
Identifier: Q8CFN5
Protein name: Myocyte-specific enhancer factor 2C